Cholesterol metabolism in Meleagris gallopavo

Class: Steroid metabolism. Proteins placed by automatic annotation (unreviewed entries).

Member: adrenodoxin-NADP(+) reductase (EC 1.18.1.6). Genes: FDXR (G1NAE3)
  2 reduced [adrenodoxin] + NADP(+) + H(+) = 2 oxidized [adrenodoxin] + NADPH [RHEA:42312]
Other members. Genes: STAR (G1MTF0), LOC104911934 (G1N0Z4)
